Lipid metabolism > phytosterol biosynthesis > plant sterol pathway > sterol delta7 reductase
Olea europaea, MapMan bin assignment (PLAZA 5.0)

Identifier: 5.5.1.6
Parent bin: Lipid metabolism > phytosterol biosynthesis > plant sterol pathway

Genes assigned to this bin (2):
- Oeu038371.1
- Oeu035091.1
